Organism: Botryotinia calthae. Proteins placed by automatic annotation (unreviewed entries).

Member: tRNA (guanine(46)-N(7))-methyltransferase (EC 2.1.1.33). Genes: TRM8 (BOTCAL_0396g00080, A0A4Y8CQL6)
  guanosine(46) in tRNA + S-adenosyl-L-methionine = N(7)-methylguanosine(46) in tRNA + S-adenosyl-L-homocysteine [RHEA:42708]
Other members. Genes: BOTCAL_0228g00170 (A0A4Y8D0E2)

Pathway: N(7)-methylguanine-tRNA biosynthesis (trna modification) in Botryotinia calthae.
